Pathway: Lysine biosynthesis - Cellulosimicrobium cellulans
KEGG pathway cceu00300
Organism: Cellulosimicrobium cellulans (Prokaryotes > Bacteria > Actinomycetota > Cellulosimicrobium)
Derived from the reference map by orthology, which does not show that the pathway is active here.
Class: Metabolism > Amino acid metabolism

Lysine biosynthesis, succinyl-DAP pathway, aspartate => lysine (module M00016, complete in this genome):
1) L-Aspartate => 4-Phospho-L-aspartate. ATP + L-Aspartate <=> ADP + 4-Phospho-L-aspartate (R00480, EC 2.7.2.4). Catalysed by aspartate kinase: CBR64_04705.
2) 4-Phospho-L-aspartate => L-Aspartate 4-semialdehyde. L-Aspartate 4-semialdehyde + Orthophosphate + NADP+ <=> 4-Phospho-L-aspartate + NADPH + H+ (R02291, EC 1.2.1.11). Catalysed by aspartate-semialdehyde dehydrogenase: CBR64_04700.
3) L-Aspartate 4-semialdehyde => (2S,4S)-4-Hydroxy-2,3,4,5-tetrahydrodipicolinate. L-Aspartate 4-semialdehyde + Pyruvate <=> (2S,4S)-4-Hydroxy-2,3,4,5-tetrahydrodipicolinate + H2O (R10147, EC 4.3.3.7). Catalysed by 4-hydroxy-tetrahydrodipicolinate synthase: CBR64_16585, CBR64_01555, CBR64_07205, CBR64_08480.
4) (2S,4S)-4-Hydroxy-2,3,4,5-tetrahydrodipicolinate => 2,3,4,5-Tetrahydrodipicolinate. 2,3,4,5-Tetrahydrodipicolinate + NAD+ + H2O <=> (2S,4S)-4-Hydroxy-2,3,4,5-tetrahydrodipicolinate + NADH + H+ (R04198, EC 1.17.1.8). Catalysed by 4-hydroxy-tetrahydrodipicolinate reductase: CBR64_16545. Alternatively: 2,3,4,5-Tetrahydrodipicolinate + NADP+ + H2O <=> (2S,4S)-4-Hydroxy-2,3,4,5-tetrahydrodipicolinate + NADPH + H+ (R04199, EC 1.17.1.8). Catalysed by 4-hydroxy-tetrahydrodipicolinate reductase: CBR64_16545.
5) 2,3,4,5-Tetrahydrodipicolinate => N-Succinyl-2-L-amino-6-oxoheptanedioate. Succinyl-CoA + 2,3,4,5-Tetrahydrodipicolinate + H2O <=> CoA + N-Succinyl-2-L-amino-6-oxoheptanedioate (R04365, EC 2.3.1.117). Catalysed by 2,3,4,5-tetrahydropyridine-2,6-dicarboxylate N-succinyltransferase: CBR64_15035.
6) N-Succinyl-2-L-amino-6-oxoheptanedioate <=> N-Succinyl-LL-2,6-diaminoheptanedioate. N-Succinyl-LL-2,6-diaminoheptanedioate + 2-Oxoglutarate <=> N-Succinyl-2-L-amino-6-oxoheptanedioate + L-Glutamate (R04475, EC 2.6.1.17). Catalysed by acetylornithine/N-succinyldiaminopimelate aminotransferase: argD (CBR64_17160); N-succinyldiaminopimelate aminotransferase: CBR64_15425.
7) N-Succinyl-LL-2,6-diaminoheptanedioate => LL-2,6-Diaminoheptanedioate. N-Succinyl-LL-2,6-diaminoheptanedioate + H2O <=> Succinate + LL-2,6-Diaminoheptanedioate (R02734, EC 3.5.1.18). Catalysed by succinyl-diaminopimelate desuccinylase: CBR64_15040.
8) LL-2,6-Diaminoheptanedioate <=> meso-2,6-Diaminoheptanedioate (R02735, EC 5.1.1.7). Catalysed by diaminopimelate epimerase: CBR64_16730.
9) meso-2,6-Diaminoheptanedioate => L-Lysine. meso-2,6-Diaminoheptanedioate <=> L-Lysine + CO2 (R00451, EC 4.1.1.20). Catalysed by diaminopimelate decarboxylase: CBR64_02010, CBR64_08255.

Further reactions:
  2-Oxoadipate <=> L-2-Aminoadipate. L-2-Aminoadipate + 2-Oxoglutarate <=> 2-Oxoadipate + L-Glutamate (R01939, EC 2.6.1.39). Catalysed by 2-aminoadipate transaminase: CBR64_07595.
  meso-2,6-Diaminoheptanedioate => UDP-N-acetylmuramoyl-L-alanyl-gamma-D-glutamyl-meso-2,6-diaminopimelate. ATP + UDP-N-acetylmuramoyl-L-alanyl-D-glutamate + meso-2,6-Diaminoheptanedioate <=> ADP + Orthophosphate + UDP-N-acetylmuramoyl-L-alanyl-gamma-D-glutamyl-meso-2,6-diaminopimelate (R02788, EC 6.3.2.13). Catalysed by UDP-N-acetylmuramoyl-L-alanyl-D-glutamate--2,6-diaminopimelate ligase: CBR64_16875.
  UDP-N-acetylmuramoyl-L-alanyl-gamma-D-glutamyl-meso-2,6-diaminopimelate => UDP-N-acetylmuramoyl-L-alanyl-D-glutamyl-6-carboxy-L-lysyl-D-alanyl-D-alanine. ATP + UDP-N-acetylmuramoyl-L-alanyl-gamma-D-glutamyl-meso-2,6-diaminopimelate + D-Alanyl-D-alanine <=> ADP + Orthophosphate + UDP-N-acetylmuramoyl-L-alanyl-D-glutamyl-6-carboxy-L-lysyl-D-alanyl-D-alanine (R04617, EC 6.3.2.10). Catalysed by UDP-N-acetylmuramoyl-tripeptide--D-alanyl-D-alanine ligase: CBR64_16880.
  L-Homoserine <=> L-Aspartate 4-semialdehyde. L-Homoserine + NAD+ <=> L-Aspartate 4-semialdehyde + NADH + H+ (R01773, EC 1.1.1.3). Catalysed by homoserine dehydrogenase: CBR64_02005.
  L-Homoserine <=> L-Aspartate 4-semialdehyde. L-Homoserine + NADP+ <=> L-Aspartate 4-semialdehyde + NADPH + H+ (R01775, EC 1.1.1.3). Catalysed by homoserine dehydrogenase: CBR64_02005.

Modules complete in this genome:
  Lysine biosynthesis, succinyl-DAP pathway, aspartate => lysine (M00016)
